AMP biosynthesis via de novo pathway in Deinococcus detaillensis

Class: Purine metabolism. Proteins placed by automatic annotation (unreviewed entries).

Sub-pathway: AMP from IMP
Step 1 of 2: adenylosuccinate synthase (EC 6.3.4.4). Genes: purA (FNU79_16045, A0A553UKW8)
  IMP + L-aspartate + GTP = N(6)-(1,2-dicarboxyethyl)-AMP + GDP + phosphate + 2 H(+) [RHEA:15753]
Step 2 of 2: adenylosuccinate lyase (EC 4.3.2.2). Genes: FNU79_07395 (A0A553V247)
  (2S)-2-[5-amino-1-(5-phospho-beta-D-ribosyl)imidazole-4-carboxamido]succinate = 5-amino-1-(5-phospho-beta-D-ribosyl)imidazole-4-carboxamide + fumarate [RHEA:23920]
  N(6)-(1,2-dicarboxyethyl)-AMP = fumarate + AMP [RHEA:16853]
